L-isoleucine biosynthesis in Bullifex porci

Class: Amino-acid biosynthesis. Proteins placed by automatic annotation (unreviewed entries).

Sub-pathway: L-isoleucine from 2-oxobutanoate
Step 1 of 4: acetolactate synthase (EC 2.2.1.6). Genes: ilvN (FYJ80_02415, A0A7X2PB33), ilvB (FYJ80_02380, A0A7X2TPP0)
  2 pyruvate + H(+) = (2S)-2-acetolactate + CO2 [RHEA:25249]
Step 2 of 4: ketol-acid reductoisomerase (NADP(+)) (EC 1.1.1.86); ketol-acid reductoisomerase [NAD(P)(+)] (EC 1.1.1.383). Genes: ilvC (FYJ80_02410, A0A7X2PC29)
  (2R)-2,3-dihydroxy-3-methylbutanoate + NADP(+) = (2S)-2-acetolactate + NADPH + H(+) [RHEA:22068]
  (2R,3R)-2,3-dihydroxy-3-methylpentanoate + NADP(+) = (S)-2-ethyl-2-hydroxy-3-oxobutanoate + NADPH + H(+) [RHEA:13493]
Step 3 of 4: dihydroxy-acid dehydratase (EC 4.2.1.9). Genes: ilvD (FYJ80_02385, A0A7X2TQZ8)
  (2R)-2,3-dihydroxy-3-methylbutanoate = 3-methyl-2-oxobutanoate + H2O [RHEA:24809]
  (2R,3R)-2,3-dihydroxy-3-methylpentanoate = (S)-3-methyl-2-oxopentanoate + H2O [RHEA:27694]
Step 4 of 4: branched-chain-amino-acid transaminase (EC 2.6.1.42). Genes: FYJ80_01180 (A0A7X2PAP4)
  L-valine + 2-oxoglutarate = 3-methyl-2-oxobutanoate + L-glutamate [RHEA:24813]
  L-leucine + 2-oxoglutarate = 4-methyl-2-oxopentanoate + L-glutamate [RHEA:18321]
  L-isoleucine + 2-oxoglutarate = (S)-3-methyl-2-oxopentanoate + L-glutamate [RHEA:24801]
